Organism: Pectobacterium fontis. Proteins placed by automatic annotation (unreviewed entries).

Sub-pathway: CoA from (R)-pantothenate
Step 1 of 5: pantothenate kinase (EC 2.7.1.33). Genes: coaA (OI69_17600, A0A7V8IG80)
  (R)-pantothenate + ATP = (R)-4'-phosphopantothenate + ADP + H(+) [RHEA:16373]
Step 3 of 5: phosphopantothenoylcysteine decarboxylase (EC 4.1.1.36); phosphopantothenate--cysteine ligase (CTP) (EC 6.3.2.5). Genes: coaBC (OI69_06955, A0A7V8IK33)
  N-[(R)-4-phosphopantothenoyl]-L-cysteine + H(+) = (R)-4'-phosphopantetheine + CO2 [RHEA:16793]
  (R)-4'-phosphopantothenate + L-cysteine + CTP = N-[(R)-4-phosphopantothenoyl]-L-cysteine + CMP + diphosphate + H(+) [RHEA:19397]
Step 4 of 5: pantetheine-phosphate adenylyltransferase (EC 2.7.7.3). Genes: coaD (OI69_06995, A0A7V8L5S6)
  (R)-4'-phosphopantetheine + ATP + H(+) = 3'-dephospho-CoA + diphosphate [RHEA:19801]
Step 5 of 5: dephospho-CoA kinase (EC 2.7.1.24). Genes: coaE (OI69_06750, A0A7V8IK78)
  3'-dephospho-CoA + ATP = ADP + CoA + H(+) [RHEA:18245]

Pathway: coenzyme A biosynthesis (cofactor biosynthesis) in Pectobacterium fontis.
